DTDP-L-rhamnose biosynthesis in Algoriphagus locisalis

Class: Carbohydrate biosynthesis. Proteins placed by automatic annotation (unreviewed entries).

Member: dTDP-4-dehydrorhamnose 3,5-epimerase (EC 5.1.3.13). Genes: SAMN04489724_3935 (A0A1I7DDL3)
  dTDP-4-dehydro-6-deoxy-alpha-D-glucose = dTDP-4-dehydro-beta-L-rhamnose [RHEA:16969]
Member: dTDP-4-dehydrorhamnose reductase (EC 1.1.1.133). Genes: SAMN04489724_3235 (A0A1I7CIJ7)
  dTDP-beta-L-rhamnose + NADP(+) = dTDP-4-dehydro-beta-L-rhamnose + NADPH + H(+) [RHEA:21796]
